Organism: Eragrostis curvula
Source: MapMan bin assignment (PLAZA 5.0)

Genes assigned to this bin (4):
EJB05_22473, EJB05_25452, EJB05_32348, EJB05_53222

MapMan bin: Protein biosynthesis > aminoacyl-tRNA synthetase activities > glutamate-tRNA ligase
Identifier: 17.2.7
Parent bin: Protein biosynthesis > aminoacyl-tRNA synthetase activities
